IAA biosynthesis I

Organism: Lathyrus sativus
Source: Plant Reactome R-LST-1119486; GO: obsolete indoleacetic acid biosynthetic process via tryptophan (GO:0009848)

Inferred computationally, by protein orthology, from the curated rice pathway; names of forms and residue numbers follow that pathway's proteins.

Part of: Hormone signaling, transport, and metabolism

Steps, following the curated links (steps without a link are placed after those that make their inputs):

(1) Tryptophan aminotransferase
Inputs: 2OG + L-Trp
Outputs: L-Glu + indole-3-pyruvate
Compartment: cytosol
Catalysed by: Homologues of Tryptophan aminotransferase (LOC_OS05G07720.1), L-tryptophan:2-oxoglutarate transaminase activity (EC 2.6.1.27)
Where:
  2OG = 2-oxoglutarate(2-)
  L-Trp = L-tryptophan zwitterion
  L-Glu = L-glutamate(1-)
  indole-3-pyruvate = 3-(indol-3-yl)pyruvic acid
  Homologues of Tryptophan aminotransferase (LOC_OS05G07720.1) = any of gene-LATHSAT_LOCUS19842, gene-LATHSAT_LOCUS6398, gene-LATHSAT_LOCUS6396, gene-LATHSAT_LOCUS16447
Leads to: step 2

(2) Indole-3-pyruvate decarboxylase
Inputs: indole-3-pyruvate
Outputs: CO2 + indole acetaldehyde
Compartment: cytosol
Catalysed by: Indole-3-pyruvic acid decarboxylase, indolepyruvate decarboxylase activity (EC 4.1.1.74)
Where:
  indole acetaldehyde = indol-3-ylacetaldehyde
  Indole-3-pyruvic acid decarboxylase = any of Homologues of Indole-3-pyruvic acid decarboxylase (LOC_OS07G49250.1), Homologues of tartronate-semialdehyde synthase
  Homologues of Indole-3-pyruvic acid decarboxylase (LOC_OS07G49250.1) = any of gene-LATHSAT_LOCUS27190, gene-LATHSAT_LOCUS27193, gene-LATHSAT_LOCUS10859
  Homologues of tartronate-semialdehyde synthase = any of gene-LATHSAT_LOCUS27190, gene-LATHSAT_LOCUS27193, gene-LATHSAT_LOCUS10859

(3) indole-3-pyruvate+O2+NADPH+H+->indole-3-acetate+CO2+NADP++H2O
Inputs: indole-3-pyruvate + O2 + NADPH + H+
Outputs: IAA + CO2 + NADP+ + H2O
Compartment: cytosol
Where:
  IAA = indole-3-acetic acid

(4) Aromatic-L-amino-acid decarboxylase
Inputs: L-Trp
Outputs: CO2 + tryptamine
Compartment: cytosol
Catalysed by: Tryptophan decarboxylase, aromatic-L-amino-acid decarboxylase activity (EC 4.1.1.28)
Where:
  Tryptophan decarboxylase = any of Homologues of Tryptophan decarboxylase (LOC_OS05G43510.1), Homologues of Tryptophan decarboxylase (LOC_OS07G25590.1)
  Homologues of Tryptophan decarboxylase (LOC_OS05G43510.1) = any of gene-LATHSAT_LOCUS14384, gene-LATHSAT_LOCUS14383
  Homologues of Tryptophan decarboxylase (LOC_OS07G25590.1) = any of gene-LATHSAT_LOCUS12429, gene-LATHSAT_LOCUS12430
Leads to: step 6, step 5
Leads on, in another pathway, to: Strictosidine synthase (in Secologanin and strictosidine biosynthesis)

(5) tryptamine+O2+NADPH->N-hydroxyl-tryptamine+H2O+NADP+
Inputs: tryptamine + O2 + NADPH + H+
Outputs: N-hydroxyl-tryptamine + H2O + NADP+
Compartment: cytosol
Catalysed by: YUCCA like, oxidoreductase activity, acting on paired donors, with incorporation or reduction of molecular oxygen, NAD(P)H as one donor, and incorporation of one atom of oxygen (EC 1.14.13)
Where:
  YUCCA like = any of gene-LATHSAT_LOCUS22834, Homologues of flavin monooxygenase (LOC_OS01G53200.1)
  Homologues of flavin monooxygenase (LOC_OS01G53200.1) = any of gene-LATHSAT_LOCUS21730, gene-LATHSAT_LOCUS3620, gene-LATHSAT_LOCUS22927

(6) tryptamine+H2O+O2->ammonia+indole acetaldehyde+H2O2
Inputs: tryptamine + H2O + O2
Outputs: NH3 + indole acetaldehyde + H2O2
Compartment: cytosol
Catalysed by: Homologues of Amine oxidase, primary methylamine oxidase activity (EC 1.4.3.21)
Where:
  Homologues of Amine oxidase = any of gene-LATHSAT_LOCUS26136, gene-LATHSAT_LOCUS16975, gene-LATHSAT_LOCUS26135, gene-LATHSAT_LOCUS16976, gene-LATHSAT_LOCUS16977

(7) indole-3-acetaldoxime->indole-3-acetonitrile+H2O
Inputs: indole-3-acetaldoxime
Outputs: indole-3-acetonitrile + H2O
Compartment: cytosol
Catalysed by: Homologues of Indole-3-acetaldoxime dehydratase (LOC_OS01G12750.1), indoleacetaldoxime dehydratase activity (EC 4.8.1.3)
Where:
  indole-3-acetaldoxime = indol-3-ylacetaldehyde oxime
  Homologues of Indole-3-acetaldoxime dehydratase (LOC_OS01G12750.1) = any of gene-LATHSAT_LOCUS19816, gene-LATHSAT_LOCUS16415
Leads to: step 8

(8) indole-3-acetonitrile+H2O->ammonia+indole-3-acetate
Inputs: indole-3-acetonitrile + H2O
Outputs: NH3 + IAA
Compartment: cytosol
Catalysed by: gene-LATHSAT_LOCUS28607, nitrilase activity (EC 3.5.5.1)

Members (23): gene-LATHSAT_LOCUS10859, gene-LATHSAT_LOCUS12429, gene-LATHSAT_LOCUS12430, gene-LATHSAT_LOCUS14383, gene-LATHSAT_LOCUS14384, gene-LATHSAT_LOCUS16415, gene-LATHSAT_LOCUS16447, gene-LATHSAT_LOCUS16975, gene-LATHSAT_LOCUS16976, gene-LATHSAT_LOCUS16977, gene-LATHSAT_LOCUS19816, gene-LATHSAT_LOCUS19842, gene-LATHSAT_LOCUS21730, gene-LATHSAT_LOCUS22834, gene-LATHSAT_LOCUS22927, gene-LATHSAT_LOCUS26135, gene-LATHSAT_LOCUS26136, gene-LATHSAT_LOCUS27190, gene-LATHSAT_LOCUS27193, gene-LATHSAT_LOCUS28607, gene-LATHSAT_LOCUS3620, gene-LATHSAT_LOCUS6396, gene-LATHSAT_LOCUS6398